Inorganic Ion Transport and Metabolism in Kluyvera ascorbata ATCC 33433
Subsystem of EMBL GEMs Kluyvera ascorbata ATCC 33433, a genome-scale metabolic model of Kluyvera ascorbata ATCC 33433. It holds 69 reactions and 74 genes.
The model file names no subsystems; reactions are grouped by the subsystem or pathway that their identifiers have in BiGG, VMH, KEGG or MetaCyc, so a group may be only a fragment of its pathway.

reaction | equation | compartment | EC | gene rule | PMID
Arsenate reductase | Arsenate + 2 Reduced glutathione → Arsenite + Oxidized glutathione + H2O | cytosol | 1.20.4.1 | arsC | -
Calcium (Ca+2) transport out via proton antiport (periplasm) | Calcium [cytosol] + H+ [periplasm] → H+ [cytosol] + Calcium [periplasm] | several | - | chaA | -
Calcium / sodium antiporter (1:1) | Calcium [cytosol] + Sodium [periplasm] ⇌ Sodium [cytosol] + Calcium [periplasm] | several | - | MY052_RS02545 | -
Chloride transport out via proton antiport (2:1) (periplasm) | H+ [cytosol] + 2 Chloride [periplasm] → 2 Chloride [cytosol] + H+ [periplasm] | several | - | clcA or clcB or WP_035896506.1 | -
Cuprous Oxidase (Cu+1) | 4 Cu+ + 4 H+ + O2 → 4 Cu2+ + 2 H2O | periplasm | 1.16.3 | WP_035891921.1 | -
Copper transport in via permease (no H+) | Cu2+ [periplasm] → Cu2+ [cytosol] | several | - | WP_035893705.1 | -
Copper (Cu+2) ABC transporter (periplasm) | ATP [cytosol] + Cu2+ [cytosol] + H2O [cytosol] → ADP [cytosol] + H+ [cytosol] + Phosphate [cytosol] + Cu2+ [periplasm] | several | 3.6.3.4 | WP_035894811.1 | -
Cyanide sulfurtransferase (periplasmic) | Hydrogen cyanide + Thiosulfate → H+ + Sulfite + Thiocyanate | periplasm | 2.8.1.1 | WP_035895403.1 or WP_035897527.1 | -
Enterochelin Esterase | Enterochelin + 3 H2O → 3 2,3-dihydroxybenzoylserine + 3 H+ | cytosol | 3.1.1 | WP_035897238.1 | -
FMNH2-dependent monooxygenase | Reduced FMN + Isethionic acid + O2 → FMN + Glycolaldehyde + H+ + H2O + Sulfite | cytosol | 1.14.14.5 | WP_035894596.1 | -
FMNH2-dependent monooxygenase (methanesulfonate) | Reduced FMN + Methanesulfonate + O2 → Formaldehyde + FMN + H+ + H2O + Sulfite | cytosol | 1.14.14.5 | WP_035894596.1 | -
FMNH2-dependent monooxygenase (ethanesulfonate) | Ethanesulfonate + Reduced FMN + O2 → Acetaldehyde + FMN + H+ + H2O + Sulfite | cytosol | - | WP_035894596.1 | -
FMNH2-dependent monooxygenase (butanesulfonate) | Butanesulfonate + Reduced FMN + O2 → Butanal + FMN + H+ + H2O + Sulfite | cytosol | 1.14.14.5 | WP_035894596.1 | -
FMNH2-dependent monooxygenase (sulfoacetate) | Reduced FMN + O2 + Sulfoacetate → FMN + Glyoxylate + H+ + H2O + Sulfite | cytosol | - | WP_035894596.1 | -
Iron transport from ferric-dicitrate via ABC system (periplasm) | ATP [cytosol] + H2O [cytosol] + Fe(III)dicitrate [periplasm] → ADP [cytosol] + 2 Citrate [cytosol] + Fe3+ [cytosol] + H+ [cytosol] + Phosphate [cytosol] | several | - | (WP_035894634.1 and WP_035897552.1 and WP_035897553.1) or (WP_035897108.1 and WP_035897109.1 and WP_035897110.1 and WP_035897112.1) | -
Fe-enterobactin transport via ABC system (periplasm) | ATP [cytosol] + H2O [cytosol] + Fe-enterobactin [periplasm] → ADP [cytosol] + Fe-enterobactin [cytosol] + H+ [cytosol] + Phosphate [cytosol] | several | 3.6.3.34 | WP_035895816.1 and WP_035895892.1 and fepD and fepG | -
Enterochelin Esterase (Fe containing) | Fe-enterobactin + 3 H2O → 3 2,3-dihydroxybenzoylserine + Fe3+ + 3 H+ | cytosol | - | WP_035897238.1 | -
Enterochelin transport (secretion periplasm) | Enterochelin [periplasm] + H+ [periplasm] → H+ [cytosol] + Enterochelin [extracellular space] | several | - | pstS or tolC | -
Ferroxamine transport via ABC system (periplasm) | ATP [cytosol] + H2O [cytosol] + Ferroxamine [periplasm] → ADP [cytosol] + Ferroxamine [cytosol] + H+ [cytosol] + Phosphate [cytosol] | several | - | fhuC and fhuD and WP_035891947.1 | -
Ferroxamine reductase | FADH2 + 2 Ferroxamine → FAD + 2 Fe2+ + 2 Ferroxamine minus Fe(3) + 2 H+ | cytosol | - | fhuF | -
Iron (Fe+2) transport out via proton antiport (periplasm) | Fe2+ [cytosol] + H+ [periplasm] → H+ [cytosol] + Fe2+ [periplasm] | several | - | fieF | -
Iron (II) transport via ABC system (periplasm) | ATP [cytosol] + H2O [cytosol] + Fe2+ [periplasm] → ADP [cytosol] + Fe2+ [cytosol] + H+ [cytosol] + Phosphate [cytosol] | several | - | acrR or WP_035892122.1 | -
Iron (II) transport in via proton symport (periplasm) | Fe2+ [periplasm] + H+ [periplasm] → Fe2+ [cytosol] + H+ [cytosol] | several | - | MY052_RS06910 | -
Iron (+2) transport in via permease (no H+) | Fe2+ [periplasm] → Fe2+ [cytosol] | several | - | WP_035893705.1 | -
Ferroxidase | 4 Fe2+ + 4 H+ + O2 → 4 Fe3+ + 2 H2O | periplasm | 1.16.3.1 | WP_035891921.1 | -
Ferroxamine (minus Fe3) secretion (to periplasm) | Ferroxamine minus Fe(3) [cytosol] + H+ [periplasm] → H+ [cytosol] + Ferroxamine minus Fe(3) [periplasm] | several | - | - | -
Ferroxamine (minus Fe3) secretion (to extracellular) | Ferroxamine minus Fe(3) [periplasm] + H+ [periplasm] → H+ [cytosol] + Ferroxamine minus Fe(3) [extracellular space] | several | - | - | -
Ferroxamine reductase | 2 Ferroxamine + Reduced FMN → 2 Fe2+ + 2 Ferroxamine minus Fe(3) + FMN + 2 H+ | cytosol | - | fhuF | -
Ferroxamine reductase | 2 Ferroxamine + Reduced riboflavin → 2 Fe2+ + 2 Ferroxamine minus Fe(3) + 2 H+ + Riboflavin | cytosol | - | fhuF | -
Mercury (Hg+2) ABC transporter (periplasm) | ATP [cytosol] + H2O [cytosol] + Hg2+ [cytosol] → ADP [cytosol] + H+ [cytosol] + Phosphate [cytosol] + Hg2+ [periplasm] | several | - | WP_035894811.1 | -
Mercury (Hg+2) transport out via proton antiport (periplasm) | Hg2+ [cytosol] + H+ [periplasm] → H+ [cytosol] + Hg2+ [periplasm] | several | - | fieF | -
Magnesium (+2) transport in via diffusion | Magnesium [periplasm] → Magnesium [cytosol] | several | - | corA | -
Magnesium (Mg+2) ABC transporter (ubtake, periplasm) | ATP [cytosol] + H2O [cytosol] + Magnesium [periplasm] → ADP [cytosol] + H+ [cytosol] + Magnesium [cytosol] + Phosphate [cytosol] | several | 3.6.3.2 | mgtE or WP_035892773.1 | -
Molybdate transport via ABC system (periplasm) | ATP [cytosol] + H2O [cytosol] + Molybdate [periplasm] → ADP [cytosol] + H+ [cytosol] + Molybdate [cytosol] + Phosphate [cytosol] | several | 3.6.3.29 | (modA and modB and WP_035892213.1) or (WP_035896346.1 and WP_035897287.1 and WP_035897289.1 and cysT) or (WP_035897287.1 and WP_035897289.1 and cysT and WP_035897292.1) | -
Nitrious oxide transport (diffusion) | Nitrous oxide [periplasm] ⇌ Nitrous oxide [cytosol] | several | - | none (spontaneous) | -
Sodium proton antiporter (H:NA is 1.5) (periplasm) | 2 Sodium [cytosol] + 3 H+ [periplasm] → 3 H+ [cytosol] + 2 Sodium [periplasm] | several | - | WP_035893498.1 | -
Sodium transport out via proton antiport (cytoplasm to periplasm) | Sodium [cytosol] + H+ [periplasm] → H+ [cytosol] + Sodium [periplasm] | several | - | chaA or WP_035893509.1 or WP_035894508.1 or WP_035896306.1 | -
Ammonia reversible transport (periplasm) | Ammonium [periplasm] ⇌ Ammonium [cytosol] | several | - | WP_035895173.1 (can also be spontaneous) | -
NO transport (diffusion) | Nitric oxide [periplasm] ⇌ Nitric oxide [cytosol] | several | - | none (spontaneous) | -
O2 transport via diffusion (periplasm) | O2 [periplasm] ⇌ O2 [cytosol] | several | - | none (spontaneous) | -
Phosphate reversible transport via symport (periplasm) | H+ [periplasm] + Phosphate [periplasm] ⇌ H+ [cytosol] + Phosphate [cytosol] | several | - | pitA | -
Phosphate transport via ABC system (uptake, periplasm) | ATP [cytosol] + H2O [cytosol] + Phosphate [periplasm] → ADP [cytosol] + H+ [cytosol] + 2 Phosphate [cytosol] | several | 3.6.3.27 | pstB and pstA and pstC and pstS | -
Salmochelin S4 Fe III transport via ABC system periplasm | ATP [cytosol] + H2O [cytosol] + Salmochelin-S4-Fe-III [periplasm] → ADP [cytosol] + H+ [cytosol] + Phosphate [cytosol] + Salmochelin-S4-Fe-III [cytosol] | several | - | WP_035895816.1 and WP_035895892.1 and fepD and fepG | -
Salmochelin S4 Fe III reduction Fe III unloading | Reduced riboflavin + 2 Salmochelin-S4-Fe-III → 2 Fe2+ + 2 H+ + Riboflavin + 2 Salmochelin-S4 | cytosol | - | - | -
Salmochelin S4 transport secretion periplasm | H+ [periplasm] + Salmochelin-S4 [periplasm] → H+ [cytosol] + Salmochelin-S4 [extracellular space] | several | - | - | -
Sulfate transport in via proton symport (periplasm to cytoplasm) | H+ [periplasm] + Sulfate [periplasm] → H+ [cytosol] + Sulfate [cytosol] | several | - | WP_035891567.1 | -
Sulfate transport via ABC system (periplasm) | ATP [cytosol] + H2O [cytosol] + Sulfate [periplasm] → ADP [cytosol] + H+ [cytosol] + Phosphate [cytosol] + Sulfate [cytosol] | several | 3.6.3.25 | (modA and modB and WP_035892213.1) or (WP_035896346.1 and WP_035897287.1 and WP_035897289.1 and cysT) or (WP_035897287.1 and WP_035897289.1 and cysT and WP_035897292.1) | -
Thiosulfate transport via ABC system (periplasm) | ATP [cytosol] + H2O [cytosol] + Thiosulfate [periplasm] → ADP [cytosol] + H+ [cytosol] + Phosphate [cytosol] + Thiosulfate [cytosol] | several | 3.6.3.25 | (WP_035896346.1 and WP_035897287.1 and WP_035897289.1 and cysT) or (WP_035897287.1 and WP_035897289.1 and cysT and WP_035897292.1) | -
Cadmium (Cd+2) ABC transporter (periplasm) | ATP [cytosol] + Cadmium [cytosol] + H2O [cytosol] → ADP [cytosol] + H+ [cytosol] + Phosphate [cytosol] + Cadmium [periplasm] | several | 3.6.3.46 | WP_035894811.1 | -
Cadmium (+2) transport in via permease (no H+) | Cadmium [periplasm] → Cadmium [cytosol] | several | - | WP_035893705.1 | -
Cadmium (Cd+2) transport out via proton antiport (periplasm) | Cadmium [cytosol] + H+ [periplasm] → H+ [cytosol] + Cadmium [periplasm] | several | - | zitB or fieF | -
Cobalt (Co+2) ABC transporter (periplasm) | ATP [cytosol] + Co2+ [cytosol] + H2O [cytosol] → ADP [cytosol] + H+ [cytosol] + Phosphate [cytosol] + Co2+ [periplasm] | several | - | WP_035894811.1 or WP_035896170.1 | -
Cobalt transport in via permease (no H+) | Co2+ [periplasm] → Co2+ [cytosol] | several | - | WP_035893705.1 or corA | -
Cobalt (Co+2) transport out via proton antiport (periplasm) | Co2+ [cytosol] + H+ [periplasm] → H+ [cytosol] + Co2+ [periplasm] | several | - | zitB or fieF | -
Potassium ABC transporter (periplasm) | ATP [cytosol] + H2O [cytosol] + Potassium [periplasm] → ADP [cytosol] + H+ [cytosol] + Potassium [cytosol] + Phosphate [cytosol] | several | 3.6.3.12 | kdpC and WP_035892704.1 and WP_035892705.1 | -
Potassium transport out via proton antiport (periplasm) | Potassium [cytosol] + H+ [periplasm] → H+ [cytosol] + Potassium [periplasm] | several | - | chaA or ybaL or WP_035894372.1 or WP_035894508.1 or WP_035896028.1 or WP_035896306.1 or WP_081918608.1 | -
Potassium transport in via proton symport (periplasm) | H+ [periplasm] + Potassium [periplasm] → H+ [cytosol] + Potassium [cytosol] | several | - | kup or MY052_RS10505 or (trkA and sapD) or (trkH and trkA and sapD) | -
Manganese (Mn+2) transport out via proton antiport (periplasm) | Mn2+ [cytosol] + H+ [periplasm] → H+ [cytosol] + Mn2+ [periplasm] | several | - | zitB or fieF | -
Manganese transport in via permease (no H+) | Mn2+ [periplasm] → Mn2+ [cytosol] | several | - | WP_035893705.1 | -
Nickle (Ni+2) ABC transporter (periplasm) | ATP [cytosol] + H2O [cytosol] + Nickel [cytosol] → ADP [cytosol] + H+ [cytosol] + Phosphate [cytosol] + Nickel [periplasm] | several | 3.6.3.24 | WP_035894811.1 | -
Nickel (+2) transport in via permease (no H+) | Nickel [periplasm] → Nickel [cytosol] | several | - | corA | -
Nickle (Ni+2) transport out via proton antiport (periplasm) | Nickel [cytosol] + H+ [periplasm] → H+ [cytosol] + Nickel [periplasm] | several | - | zitB or fieF | -
Nickel transport via ABC system (uptake, periplasm) | ATP [cytosol] + H2O [cytosol] + Nickel [periplasm] → ADP [cytosol] + H+ [cytosol] + Nickel [cytosol] + Phosphate [cytosol] | several | 3.6.3.24 | WP_035892773.1 | -
Nitrite transport in via proton symport, reversible (periplasm) | H+ [periplasm] + Nitrite [periplasm] ⇌ H+ [cytosol] + Nitrite [cytosol] | several | - | WP_035895585.1 | -
Nitrate transport in via nitrite antiport (periplasm) | Nitrite [cytosol] + Nitrate [periplasm] → Nitrate [cytosol] + Nitrite [periplasm] | several | - | WP_035895585.1 or WP_035897576.1 | -
Zinc (Zn+2) ABC transporter, efflux (periplasm) | ATP [cytosol] + H2O [cytosol] + Zinc [cytosol] → ADP [cytosol] + H+ [cytosol] + Phosphate [cytosol] + Zinc [periplasm] | several | 3.6.3.5 | WP_035894811.1 | -
Zinc transport in via permease (no H+) | Zinc [periplasm] → Zinc [cytosol] | several | - | WP_035893705.1 | -
Zinc (Zn+2) transport out via proton antiport (periplasm) | Zinc [cytosol] + H+ [periplasm] → H+ [cytosol] + Zinc [periplasm] | several | - | zitB or fieF | -
Zinc (Zn+2) transport via ABC system (periplasm) | ATP [cytosol] + H2O [cytosol] + Zinc [periplasm] → ADP [cytosol] + H+ [cytosol] + Phosphate [cytosol] + Zinc [cytosol] | several | 3.6.3.5 | WP_035891699.1 and znuC and WP_035891702.1 | -